Organism: Aquilegia oxysepala
Source: MapMan bin assignment (PLAZA 5.0)

Genes assigned to this bin (3):
- Aqoxy144s005
- Aqoxy4G00199
- Aqoxy4G03003

MapMan bin: Cellular respiration > tricarboxylic acid cycle > 2-oxoglutarate dehydrogenase complex > component E1
Identifier: 2.3.4.1
Parent bin: Cellular respiration > tricarboxylic acid cycle > 2-oxoglutarate dehydrogenase complex
